Traes_5AL_315285EFC1 targets (part 4 of 5)
Triticum aestivum, PlantRegMap

Genes with the motif in their promoter, continued:
Traes_4BL_BB0FC3BD3, Traes_4BL_BB500A981, Traes_4BL_BE1548AB4, Traes_4BL_BE1977CA0, Traes_4BL_BF6E8B5D6, Traes_4BL_C0B48E3FA, Traes_4BL_C2B1D30BD, Traes_4BL_C43A8DD0D, Traes_4BL_C55D3AFFA, Traes_4BL_C55D3AFFA1, Traes_4BL_C5C94B24F, Traes_4BL_C93055203, Traes_4BL_CA6901AA7, Traes_4BL_CBEE1919F, Traes_4BL_CDCFB216C, Traes_4BL_CE9C18254, Traes_4BL_CFD682460, Traes_4BL_D05623E45, Traes_4BL_D0787AEE5, Traes_4BL_D10DEA6E9, Traes_4BL_D5F98BD71, Traes_4BL_D7CBE73A4, Traes_4BL_D98E5FD58, Traes_4BL_DAFEC95DD, Traes_4BL_DEC508800,
Traes_4BL_E08F3D025, Traes_4BL_E181F9EE3, Traes_4BL_E186EF346, Traes_4BL_E1BAC1B71, Traes_4BL_E35F776B8, Traes_4BL_E685CA23E, Traes_4BL_E9D7F2B00, Traes_4BL_EB3B0AF3D, Traes_4BL_EB59588E4, Traes_4BL_EBBB32ADF, Traes_4BL_ECD20BE67, Traes_4BL_F144E1C6A, Traes_4BL_F1BECD544, Traes_4BL_F1FE29573, Traes_4BL_F274839DA, Traes_4BL_F2C2A7E02, Traes_4BL_F3DBEB2A2, Traes_4BL_F51BD6B41, Traes_4BL_F7B9CBA99, Traes_4BL_F858A2E97, Traes_4BL_F85F75B68, Traes_4BL_FAEE40C4A, Traes_4BL_FBB82FECD, Traes_4BL_FC0FBFF7E, Traes_4BS_0176AAC0C,
Traes_4BS_064D09213, Traes_4BS_081F0E7CA, Traes_4BS_0992B075F, Traes_4BS_0E4DC503B, Traes_4BS_0ECAB85C2, Traes_4BS_0EFF3C2EA, Traes_4BS_12B3C68671, Traes_4BS_170D314D9, Traes_4BS_1801EEDFC, Traes_4BS_183244065, Traes_4BS_18DFBECEE, Traes_4BS_19820649E, Traes_4BS_1F1DD916C, Traes_4BS_248F16BFF, Traes_4BS_253B1C28D, Traes_4BS_27196A60F, Traes_4BS_2A9A7C4A5, Traes_4BS_2C1809260, Traes_4BS_2DD7BF47A, Traes_4BS_357C0D12B, Traes_4BS_35F63F310, Traes_4BS_36443C7B7, Traes_4BS_373BDBA94, Traes_4BS_3A8709BF2, Traes_4BS_3CE483461,
Traes_4BS_3DB087DC8, Traes_4BS_40C405125, Traes_4BS_48D46342F, Traes_4BS_4AD56C4F8, Traes_4BS_50DC8F474, Traes_4BS_5156DD076, Traes_4BS_5419B1DE7, Traes_4BS_57F165BB1, Traes_4BS_5A606CB40, Traes_4BS_5E12F0B27, Traes_4BS_5FECB39FA, Traes_4BS_60427BCF1, Traes_4BS_639A25FE8, Traes_4BS_673F453B4, Traes_4BS_69348DCA4, Traes_4BS_6BEE72C38, Traes_4BS_6F05688AE, Traes_4BS_7055CB8FA, Traes_4BS_718B422BF, Traes_4BS_735FABFEE, Traes_4BS_7579785B4, Traes_4BS_75F6DDA99, Traes_4BS_76F773B8A, Traes_4BS_7E6E925C1, Traes_4BS_7F4A9F2F1,
Traes_4BS_80D83061B, Traes_4BS_848DC99B5, Traes_4BS_86704D746, Traes_4BS_86704D7461, Traes_4BS_8D7331E3A, Traes_4BS_8D99FAB9A, Traes_4BS_904BA6DE6, Traes_4BS_9285C0809, Traes_4BS_9467B79F9, Traes_4BS_979B49D1A, Traes_4BS_9D357D2E0, Traes_4BS_AE8BCD580, Traes_4BS_AF7E1097C, Traes_4BS_B03DE0CDA, Traes_4BS_B273C9F27, Traes_4BS_B405EEC71, Traes_4BS_B45729F4D, Traes_4BS_B6540ACB5, Traes_4BS_B7583C9C0, Traes_4BS_B9358BF51, Traes_4BS_BA47C5DBB, Traes_4BS_C20EA4DD0, Traes_4BS_C2BD05B43, Traes_4BS_C38774880, Traes_4BS_C5E955BD1,
Traes_4BS_C8AA64113, Traes_4BS_C991EEFCA, Traes_4BS_CB7B62EC2, Traes_4BS_CEC2BA6E9, Traes_4BS_CF5BA0988, Traes_4BS_D01628464, Traes_4BS_D0787AEE5, Traes_4BS_D2841A74E, Traes_4BS_D33A94422, Traes_4BS_D6EDC0DE1, Traes_4BS_D7CBE73A4, Traes_4BS_DBB8EB93F, Traes_4BS_DC6D6978A, Traes_4BS_DCA6E2BE0, Traes_4BS_E024BE836, Traes_4BS_E4A6170E2, Traes_4BS_E5AE005AB, Traes_4BS_E83C86BED, Traes_4BS_E9E0C550B, Traes_4BS_EB3B0AF3D, Traes_4BS_EE7B661C1, Traes_4BS_EF4F939D1, Traes_4BS_F289F9B33, Traes_4BS_F4311929E, Traes_4BS_F5042D336,
Traes_4BS_F67EA6E49, Traes_4BS_FAFDC2526, Traes_4BS_FBA59B341, Traes_4BS_FEE8D71CC, Traes_4BS_FF39F5FB5, Traes_4DL_004F9EFB7, Traes_4DL_01D4F574A, Traes_4DL_088A9AFF5, Traes_4DL_0CF2B8964, Traes_4DL_0E5AF62E0, Traes_4DL_0EAC388F6, Traes_4DL_15045954F, Traes_4DL_15F16EE22, Traes_4DL_16948AD16, Traes_4DL_16FAD1F90, Traes_4DL_190DC558F, Traes_4DL_19604D853, Traes_4DL_1A16D63C2, Traes_4DL_1D631D399, Traes_4DL_22CD159AE, Traes_4DL_23F6D3617, Traes_4DL_26B08E44C, Traes_4DL_2B0A44F87, Traes_4DL_2BBEF8CD2, Traes_4DL_2C636B5DB,
Traes_4DL_2E5BA0ACE, Traes_4DL_2F1AFFB8A, Traes_4DL_31E4AEEBE, Traes_4DL_328B569C0, Traes_4DL_32A49C8E0, Traes_4DL_3550687B0, Traes_4DL_3584DA4C7, Traes_4DL_400B5280D, Traes_4DL_43D63ABE3, Traes_4DL_496B8485B, Traes_4DL_4A15E5967, Traes_4DL_4C0CF2E03, Traes_4DL_4C8E1BC03, Traes_4DL_4EB63D200, Traes_4DL_4F2B74143, Traes_4DL_4FD3FC9A9, Traes_4DL_5205C6B80, Traes_4DL_535CDAE7F, Traes_4DL_5511F17C1, Traes_4DL_5578D74E1, Traes_4DL_578BA7D24, Traes_4DL_57FED4FFF, Traes_4DL_58C874E07, Traes_4DL_58F3F93CA, Traes_4DL_5902E3F1E,
Traes_4DL_5A5A5E793, Traes_4DL_5B6C470A5, Traes_4DL_5C635C96A, Traes_4DL_5DFA8F49C, Traes_4DL_5E5456E3A, Traes_4DL_5EEE1CABA, Traes_4DL_5FC277EA7, Traes_4DL_626F1CBA2, Traes_4DL_64D78B1B0, Traes_4DL_64FE66D93, Traes_4DL_6A06FA4A1, Traes_4DL_6A67C88DE, Traes_4DL_6B49671EE, Traes_4DL_6B9EA6B57, Traes_4DL_6DA0F0E1A, Traes_4DL_6ED6025DD, Traes_4DL_7564D43A9, Traes_4DL_7564D43A91, Traes_4DL_78DC0991D, Traes_4DL_7ADA5B930, Traes_4DL_7BD3165FB, Traes_4DL_7DBA4F85E, Traes_4DL_84745919A, Traes_4DL_8583B5942, Traes_4DL_8883F7012,
Traes_4DL_88E746310, Traes_4DL_892BCAEE9, Traes_4DL_894F589E5, Traes_4DL_8AF70D07B, Traes_4DL_8CDA4DA98, Traes_4DL_8D628D287, Traes_4DL_8F996FF3C, Traes_4DL_90A38DEDE, Traes_4DL_924E90271, Traes_4DL_92CE4A8D1, Traes_4DL_93ED29C3E, Traes_4DL_944DC0290, Traes_4DL_95936C603, Traes_4DL_97723E76D, Traes_4DL_97B43220C, Traes_4DL_99308AE34, Traes_4DL_99F029BB5, Traes_4DL_9CF693BA0, Traes_4DL_9FDBC1164, Traes_4DL_A369CA2B0, Traes_4DL_A7C20D418, Traes_4DL_A83943018, Traes_4DL_A88DF6323, Traes_4DL_A9F1EF3C8, Traes_4DL_AB2E28BE5,
Traes_4DL_AEF5AB905, Traes_4DL_AF0869DDB, Traes_4DL_B2029E5CD, Traes_4DL_B29067862, Traes_4DL_B2EA1B486, Traes_4DL_B70EAE46C, Traes_4DL_BA3B0F5E9, Traes_4DL_BBAAD2076, Traes_4DL_BE43AE17A, Traes_4DL_BE50C5130, Traes_4DL_BEA8B1874, Traes_4DL_BECD0C990, Traes_4DL_C083C804E, Traes_4DL_C2FE9C3EB, Traes_4DL_C95A997A8, Traes_4DL_C9976C296, Traes_4DL_CB92B5ABB, Traes_4DL_CBBA40A58, Traes_4DL_CDDD5E13E, Traes_4DL_D07928EDD, Traes_4DL_D0E3F7A84, Traes_4DL_D1F16C28F, Traes_4DL_D37274E0B, Traes_4DL_D59A14F51, Traes_4DL_D7E96ABA9,
Traes_4DL_DAD1FDE4A, Traes_4DL_DB1E1ED55, Traes_4DL_DBFA80979, Traes_4DL_E4CF2BFBC, Traes_4DL_E561DDF62, Traes_4DL_E71DD4C71, Traes_4DL_E7B054F1E, Traes_4DL_E8582A179, Traes_4DL_E906840FA, Traes_4DL_EBB92EE32, Traes_4DL_EC319EF6D, Traes_4DL_EC800BA01, Traes_4DL_ED8E18077, Traes_4DL_ED91FC50B, Traes_4DL_EE296A43A, Traes_4DL_EF569F8C9, Traes_4DL_F6ADA799C, Traes_4DL_F6B3F45A5, Traes_4DL_F8AEF22A2, Traes_4DL_F8CEC5A40, Traes_4DL_F9435DD56, Traes_4DL_F9F77F619, Traes_4DL_FB0979462, Traes_4DL_FB8B5AAEB, Traes_4DL_FC43262F0,
Traes_4DL_FD862E0CA, Traes_4DL_FE6C228FE, Traes_4DL_FEF226C62, Traes_4DS_01BC2B2EA, Traes_4DS_03BBD33EB, Traes_4DS_07F394006, Traes_4DS_0856C9F23, Traes_4DS_08BEA1CD61, Traes_4DS_09F1F5173, Traes_4DS_142FFE09B, Traes_4DS_151FB4C44, Traes_4DS_17FF5683F, Traes_4DS_234713A1E, Traes_4DS_2706FACC1, Traes_4DS_2A5B4C4C4, Traes_4DS_2D9C5D2C4, Traes_4DS_34122B46D1, Traes_4DS_350E04A75, Traes_4DS_3D70C7840, Traes_4DS_3DA2EEA14, Traes_4DS_4513545BE, Traes_4DS_4616C686D, Traes_4DS_477608CF9, Traes_4DS_4BD85B5C7, Traes_4DS_4C1265002,
Traes_4DS_516CB8861, Traes_4DS_5682875B0, Traes_4DS_58C8EF3CE, Traes_4DS_5B42A01C3, Traes_4DS_5C2095EE7, Traes_4DS_5C97A5F91, Traes_4DS_5E7BE8148, Traes_4DS_5E98A866B, Traes_4DS_629A81647, Traes_4DS_63083B4941, Traes_4DS_6C805EDD8, Traes_4DS_78D7F1E8E, Traes_4DS_78F9B29E0, Traes_4DS_79B0C4F64, Traes_4DS_7A016C2E4, Traes_4DS_7AD87200E, Traes_4DS_7D5BC5926, Traes_4DS_8208D038E, Traes_4DS_835BD1C12, Traes_4DS_836F69C67, Traes_4DS_8441B901C, Traes_4DS_87F87F4EE, Traes_4DS_8D85A8E1F, Traes_4DS_8E712C446, Traes_4DS_91C73D679,
Traes_4DS_926F38C95, Traes_4DS_93C31924A, Traes_4DS_96D5E1B16, Traes_4DS_9C2FD9F381, Traes_4DS_9F0773CB0, Traes_4DS_A0680809B, Traes_4DS_A092344DC, Traes_4DS_A16C2DB5A, Traes_4DS_A3AD43C59, Traes_4DS_A95A65B6B, Traes_4DS_AC76653B6, Traes_4DS_B421A098D, Traes_4DS_B4AAB9463, Traes_4DS_B4CD44FDE, Traes_4DS_B4D406794, Traes_4DS_B761B130E, Traes_4DS_BB124F81F, Traes_4DS_BDB03ED9C, Traes_4DS_C160FD734, Traes_4DS_C1A0731B6, Traes_4DS_CC043D009, Traes_4DS_CC45FE96E, Traes_4DS_CC9F9317E, Traes_4DS_CD31097EC, Traes_4DS_D1C345CDE,
Traes_4DS_D3D974286, Traes_4DS_D4565625E, Traes_4DS_D848774F6, Traes_4DS_DA082A1EE, Traes_4DS_DC7817860, Traes_4DS_DD567B06C, Traes_4DS_DE3C32EA8, Traes_4DS_E1DFA7CD7, Traes_4DS_E39A952AD, Traes_4DS_ED23CCC93, Traes_4DS_ED57D33E8, Traes_4DS_F5101B9C1, Traes_4DS_F74D72DF1, Traes_4DS_F8096F2C2, Traes_4DS_FA8C5F766, Traes_4DS_FF5323EAC, Traes_5AL_0807B656A, Traes_5AL_0C2D144B0, Traes_5AL_0C6FD67B4, Traes_5AL_156B388C2, Traes_5AL_158704A70, Traes_5AL_19122A6AC, Traes_5AL_1AC461B85, Traes_5AL_1F036C034, Traes_5AL_21B15DC54,
Traes_5AL_2570FD4B71, Traes_5AL_2618E7CE3, Traes_5AL_2A9B02C47, Traes_5AL_2B3E859B3, Traes_5AL_309F6F399, Traes_5AL_3517C0CE2, Traes_5AL_3569586F4, Traes_5AL_35752FC19, Traes_5AL_36F36ACBE, Traes_5AL_3AB38DAAD, Traes_5AL_3AB81DF9B, Traes_5AL_3B78BDDEA, Traes_5AL_3C5167A1D, Traes_5AL_3CB0A3407, Traes_5AL_3EE35DEE4, Traes_5AL_40CA39A10, Traes_5AL_40E852E9E, Traes_5AL_427F7CFF5, Traes_5AL_42E4CEBCC, Traes_5AL_44F47A620, Traes_5AL_4953CFD6D, Traes_5AL_5447B8965, Traes_5AL_54D255B3B, Traes_5AL_5A5F6EB73, Traes_5AL_5CCF448DC,
Traes_5AL_5DE4A0AD9, Traes_5AL_63AA9153E, Traes_5AL_641217BCD, Traes_5AL_64616F276, Traes_5AL_664E7BFA71, Traes_5AL_669973CCB, Traes_5AL_67421246B, Traes_5AL_679550459, Traes_5AL_689B42D62, Traes_5AL_69A969FF4, Traes_5AL_71F771705, Traes_5AL_7264D958D, Traes_5AL_72A7552B9, Traes_5AL_72DB445F9, Traes_5AL_7385AA689, Traes_5AL_74806F070, Traes_5AL_75E6A2F69, Traes_5AL_7837BC391, Traes_5AL_7901B6844, Traes_5AL_7C6682489, Traes_5AL_836409322, Traes_5AL_8418B3FFA, Traes_5AL_86416FF08, Traes_5AL_87F96CFEF, Traes_5AL_88E0C6B64,
Traes_5AL_8A4175921, Traes_5AL_8AC4C469F, Traes_5AL_8D05E0989, Traes_5AL_958B0F357, Traes_5AL_963D0FDBE, Traes_5AL_9733BF17E, Traes_5AL_97F1783B5, Traes_5AL_9DB4AC994, Traes_5AL_A0A4D2BE7, Traes_5AL_A33DF5E3A, Traes_5AL_A767FDC45, Traes_5AL_A94EEDB30, Traes_5AL_AC98088C1, Traes_5AL_AD2B2C5AF, Traes_5AL_B01B56A94, Traes_5AL_B17551C7F, Traes_5AL_B17C68EB4, Traes_5AL_BAB11D9B4, Traes_5AL_BF3D7E764, Traes_5AL_C1581C6C5, Traes_5AL_C22CF596A, Traes_5AL_C2DB28F20, Traes_5AL_C2FAA21FF, Traes_5AL_C89EEBE50, Traes_5AL_C9FC195D1,
Traes_5AL_CAF698B25, Traes_5AL_D1FA8D06E, Traes_5AL_D46B0E9E6, Traes_5AL_D4A8D97C0, Traes_5AL_D615FD771, Traes_5AL_D8A1A1C5C, Traes_5AL_D952BA6DB, Traes_5AL_DAB5995D7, Traes_5AL_DCAB39442, Traes_5AL_DD10BBC8B, Traes_5AL_DD7629EC7, Traes_5AL_DE29A0FE31, Traes_5AL_DE8EB60C0, Traes_5AL_E0CBE8FFF, Traes_5AL_E39F52296, Traes_5AL_E5F6B321B, Traes_5AL_E966DE9FF, Traes_5AL_EA37E7001, Traes_5AL_EE59E8039, Traes_5AL_EE83D2709, Traes_5AL_EEEF773E9, Traes_5AL_F1AB5C004, Traes_5AL_F1F202C88, Traes_5AL_F49663738, Traes_5AL_F6654A9E4,
Traes_5AL_F7649C79D, Traes_5AL_F860CAF4E, Traes_5AL_F9C2BEAF3, Traes_5AL_FA1DCC250, Traes_5AL_FA49546FD, Traes_5AL_FE34AC127, Traes_5AS_02638FEDE, Traes_5AS_0BA8128DD, Traes_5AS_0C1BD0C9F, Traes_5AS_0D9786BD1, Traes_5AS_0E0328316, Traes_5AS_10662F7F6, Traes_5AS_11AF48CDC, Traes_5AS_1452E9A3A, Traes_5AS_1F268252F, Traes_5AS_3791498EB, Traes_5AS_4A059C548, Traes_5AS_4A1933639, Traes_5AS_566927528, Traes_5AS_56B7AB4C9, Traes_5AS_62732B2A9, Traes_5AS_68B314EEC, Traes_5AS_68B314EEC1, Traes_5AS_68B314EEC2, Traes_5AS_68B314EEC3,
Traes_5AS_70D76311A, Traes_5AS_72C720579, Traes_5AS_73444E195, Traes_5AS_94F40AC2F, Traes_5AS_A25DFFFE4, Traes_5AS_A4771E6C3, Traes_5AS_AB5CA6D31, Traes_5AS_AC11F9C6B, Traes_5AS_AF0876292, Traes_5AS_B12070CBD, Traes_5AS_B65F7582A, Traes_5AS_C4955D844, Traes_5AS_C77A372931, Traes_5AS_EEF57075D, Traes_5AS_EEF57075D1, Traes_5AS_EEF57075D2, Traes_5AS_EEF57075D3, Traes_5AS_FC3C5CA46, Traes_5AS_FCA63694B, Traes_5BL_029570559, Traes_5BL_0473A3866, Traes_5BL_0523E20E2, Traes_5BL_0639049591, Traes_5BL_06A206038, Traes_5BL_077D7FCAA,
Traes_5BL_078B7297D, Traes_5BL_0851323D6, Traes_5BL_0A2197828, Traes_5BL_0B5C0ACAC, Traes_5BL_0BC865004, Traes_5BL_0C9E53191, Traes_5BL_0D65F136A, Traes_5BL_0D6ABC328, Traes_5BL_0E30008D3, Traes_5BL_0E70D2AD7, Traes_5BL_1067D389A, Traes_5BL_1126D831F, Traes_5BL_116C5CE7C, Traes_5BL_128918E7A, Traes_5BL_14A0EF2AA, Traes_5BL_169D5FB79, Traes_5BL_174D06810, Traes_5BL_17A56822E, Traes_5BL_18689F6BA, Traes_5BL_1A6B75002, Traes_5BL_1D099E868, Traes_5BL_1DF722774, Traes_5BL_1E6720B2B, Traes_5BL_1E751EF1F, Traes_5BL_1E7B351F4,
Traes_5BL_1FB47E8F5, Traes_5BL_1FE0D3E39, Traes_5BL_1FF2CCDFB, Traes_5BL_209D4B5DC, Traes_5BL_21396405C, Traes_5BL_21461019D, Traes_5BL_21B64BBBE, Traes_5BL_245A319AD, Traes_5BL_24DE8B07C, Traes_5BL_2516390D9, Traes_5BL_25770C66C, Traes_5BL_26809212D, Traes_5BL_26C80754C, Traes_5BL_29D398EA1, Traes_5BL_2BBD58AA9, Traes_5BL_2C1D361F1, Traes_5BL_2DDBAA0C2, Traes_5BL_2DF779ADD, Traes_5BL_2F5DE2FA9, Traes_5BL_30D8E6BE2, Traes_5BL_31A4C968B, Traes_5BL_32E055427, Traes_5BL_332E14540, Traes_5BL_3509989BC, Traes_5BL_379EBA2C1,
Traes_5BL_38366E8F3, Traes_5BL_3900B9128, Traes_5BL_390E20A89, Traes_5BL_3910B342A, Traes_5BL_393838394, Traes_5BL_397FF2DD9, Traes_5BL_397FF2DD91, Traes_5BL_3B0AA08A8, Traes_5BL_3C4ECAB6D, Traes_5BL_3CEA3D2B4, Traes_5BL_3D2A3CDD6, Traes_5BL_3D3992D1F, Traes_5BL_3D7A5D2BF, Traes_5BL_3E1A739FF, Traes_5BL_3E817DD44, Traes_5BL_3E9B8D599, Traes_5BL_3EF8CA5D2, Traes_5BL_3FC5BA305, Traes_5BL_40655B76C, Traes_5BL_432E6B887, Traes_5BL_43BC70A681, Traes_5BL_43C3BDED2, Traes_5BL_43CD5823A, Traes_5BL_4404AA78D, Traes_5BL_44269969B,
Traes_5BL_44BE86304, Traes_5BL_44F250A22, Traes_5BL_45013F220, Traes_5BL_462E6AA25, Traes_5BL_474FF094C, Traes_5BL_47880ADDA, Traes_5BL_4942EAA36, Traes_5BL_4986C55FA, Traes_5BL_4A0886B4B, Traes_5BL_4A3C6D7DF, Traes_5BL_4BA8DB6BB, Traes_5BL_4F4B6BD48, Traes_5BL_5082542FB, Traes_5BL_53D9B9762, Traes_5BL_54241D412, Traes_5BL_54CC7D2D6, Traes_5BL_5543829EA, Traes_5BL_557B0C330, Traes_5BL_570BA360C, Traes_5BL_57114C2FE, Traes_5BL_5785D6C3F, Traes_5BL_57EDCD392, Traes_5BL_588743D55, Traes_5BL_59BE4EDC4, Traes_5BL_5B9259D26,
Traes_5BL_5CA61EE26, Traes_5BL_5D50DECE4, Traes_5BL_5F179CBEB, Traes_5BL_5FEE689AE, Traes_5BL_60510E4A7, Traes_5BL_6149ECB2E, Traes_5BL_619A5623A, Traes_5BL_63B6994AA, Traes_5BL_648E3BB39, Traes_5BL_654E3B9B2, Traes_5BL_67592B9D2, Traes_5BL_67973C9D9, Traes_5BL_67EA82CE61, Traes_5BL_68C50B3B5, Traes_5BL_68F8D5FF1, Traes_5BL_6B0820536, Traes_5BL_6D580F9B4, Traes_5BL_6D9D33B35, Traes_5BL_6DEFE656A, Traes_5BL_6E095245A, Traes_5BL_6E6C5DFB3, Traes_5BL_719986F89, Traes_5BL_71B0A74DE, Traes_5BL_71E6013D9, Traes_5BL_72579DBC0,
Traes_5BL_72A02606C, Traes_5BL_754C82B90, Traes_5BL_767BAC5D4, Traes_5BL_76F5361A9, Traes_5BL_770B4351C, Traes_5BL_7A5C5CCCB, Traes_5BL_7A5C5CCCB1, Traes_5BL_7D8CED1FF, Traes_5BL_7F84602F3, Traes_5BL_7FB30012A, Traes_5BL_8041C0A4D, Traes_5BL_804A76F11, Traes_5BL_8112F0DD3, Traes_5BL_84DD81079, Traes_5BL_86CA8C1DD, Traes_5BL_873E079B3, Traes_5BL_88C427BC4, Traes_5BL_8C451BEE1, Traes_5BL_8CD7B8172, Traes_5BL_8D16CEDA2, Traes_5BL_8D6C8E27F, Traes_5BL_8D95292F9, Traes_5BL_8D9889D5B, Traes_5BL_8DED4D1E6, Traes_5BL_8E054674B,
Traes_5BL_9046F840E, Traes_5BL_94950E369, Traes_5BL_95741B6E9, Traes_5BL_9610E4F60, Traes_5BL_96D5EA4EE, Traes_5BL_9B6C7511B, Traes_5BL_9CC98DD38, Traes_5BL_9CFB935C9, Traes_5BL_9EBFA95E2, Traes_5BL_A0350B6AB, Traes_5BL_A12B7ED67, Traes_5BL_A200E7421, Traes_5BL_A24A39DB2, Traes_5BL_A26702729, Traes_5BL_A6A747ACA, Traes_5BL_A849245D2, Traes_5BL_AA36BC1E0, Traes_5BL_AE8250D12, Traes_5BL_AEAB140B2, Traes_5BL_AEAB6BDAB, Traes_5BL_AF481EB9B, Traes_5BL_AFCE57505, Traes_5BL_B1F1A4CFF, Traes_5BL_B24126570, Traes_5BL_B2BE3CC31,
Traes_5BL_B3F9DCDBE, Traes_5BL_B773267F4, Traes_5BL_B94C45A8F, Traes_5BL_BA20DE6DD, Traes_5BL_BB574E77D, Traes_5BL_BBBEF373E, Traes_5BL_BD4523919, Traes_5BL_BD7BBFCB0, Traes_5BL_BDBA68122, Traes_5BL_C0CF6A069, Traes_5BL_C14CECDAC, Traes_5BL_C15C1D735, Traes_5BL_C1D4586B1, Traes_5BL_C205AA973, Traes_5BL_C52B6F6D6, Traes_5BL_C5AB6E915, Traes_5BL_C658A2FE7, Traes_5BL_C71F6720C, Traes_5BL_C7D0E1FEC, Traes_5BL_CA3093C59, Traes_5BL_CB9247340, Traes_5BL_CD5F2AF30, Traes_5BL_CDD4F0256, Traes_5BL_CF2DC2119, Traes_5BL_CF41A0816,
Traes_5BL_CF6B4C6F9, Traes_5BL_D02A5BA15, Traes_5BL_D1386D620, Traes_5BL_D3518920B, Traes_5BL_D3C383CF5, Traes_5BL_D3C640E3E, Traes_5BL_D4E7387C9, Traes_5BL_D558B7306, Traes_5BL_D5ABFE5D5, Traes_5BL_D604B3262, Traes_5BL_D64A3D8FC, Traes_5BL_D749C6829, Traes_5BL_D752395BC, Traes_5BL_D7CD2DEE3, Traes_5BL_D87CA8EAF, Traes_5BL_D8830A0DF, Traes_5BL_D934D0099, Traes_5BL_D934D00991, Traes_5BL_D9A9BD4BA, Traes_5BL_DB79E4660, Traes_5BL_DC434C7E3, Traes_5BL_DD710433A, Traes_5BL_DDAC16D2C, Traes_5BL_DDC2491F7, Traes_5BL_DE4CC6869,
Traes_5BL_DFD0C2417, Traes_5BL_E16C03227, Traes_5BL_E17023FD1, Traes_5BL_E1D1D198E, Traes_5BL_E306D3A27, Traes_5BL_E306D3A271, Traes_5BL_E37A190A8, Traes_5BL_E40C680C0, Traes_5BL_E4613CCD7, Traes_5BL_E52D2F4B0, Traes_5BL_E60B4121F, Traes_5BL_E60DCD110, Traes_5BL_E78CD0979, Traes_5BL_E842A7F9E, Traes_5BL_E9F6F97E3, Traes_5BL_EA96DF734, Traes_5BL_EB5679CA8, Traes_5BL_EC68EE55C, Traes_5BL_ED46C7EEC, Traes_5BL_EE690BE3B, Traes_5BL_F1596361A, Traes_5BL_F274E082E, Traes_5BL_F2E0604AF, Traes_5BL_F355C7E38, Traes_5BL_F604639E3,
Traes_5BL_F768416EA, Traes_5BL_FA30915B9, Traes_5BL_FAD856150, Traes_5BL_FB5052CEC, Traes_5BL_FB5052CEC1, Traes_5BL_FB5052CEC2, Traes_5BL_FD0EDD217, Traes_5BL_FD7E78F1A, Traes_5BL_FD8E01879, Traes_5BL_FEA4A3A6E, Traes_5BL_FF7CCD974, Traes_5BL_FFE442D18, Traes_5BS_005D97445, Traes_5BS_0A799BA9E, Traes_5BS_10E30C27E, Traes_5BS_2453F06AC, Traes_5BS_258CD9294, Traes_5BS_2C1948675, Traes_5BS_39456DFAE, Traes_5BS_45A326A9F, Traes_5BS_45F7A8F84, Traes_5BS_4A6DE4590, Traes_5BS_50254EC7B, Traes_5BS_504C07654, Traes_5BS_55D8701CA,
Traes_5BS_57A319765, Traes_5BS_583F52AA5, Traes_5BS_585ED2003, Traes_5BS_58DAD8745, Traes_5BS_5E8A2DA07, Traes_5BS_5F658B940, Traes_5BS_6A8E5E61E, Traes_5BS_71BCDDB09, Traes_5BS_7BDE28375, Traes_5BS_7FC36D34B, Traes_5BS_804E3DD2A, Traes_5BS_80C145A13, Traes_5BS_83CDABBCF, Traes_5BS_88C594A72, Traes_5BS_8FCE2A37E, Traes_5BS_940DB64ED, Traes_5BS_A24A39DB2, Traes_5BS_A37A9B280, Traes_5BS_A47364204, Traes_5BS_A5CE9C06F, Traes_5BS_AD4B22E19, Traes_5BS_B76C6657A, Traes_5BS_BD4C91D5B, Traes_5BS_BEDEE76B6, Traes_5BS_C37AF14B9,
Traes_5BS_C8CC4CAE0, Traes_5BS_D0F88D077, Traes_5BS_D87BD194D, Traes_5BS_E148030C5, Traes_5BS_E28A53137, Traes_5BS_E4B3B63B2, Traes_5BS_E660355D6, Traes_5BS_E71DA05B9, Traes_5BS_ED7D2F94F, Traes_5BS_EF723E9A2, Traes_5BS_F0734AFDD, Traes_5BS_FDC0898C7, Traes_5DL_003CAA089, Traes_5DL_005C3CEF8, Traes_5DL_026913547, Traes_5DL_02E63E038, Traes_5DL_02EA1B239, Traes_5DL_035CD7486, Traes_5DL_045B970AE, Traes_5DL_0485849B5, Traes_5DL_0536EE4FC, Traes_5DL_053A5C4F4, Traes_5DL_0BF6684F3, Traes_5DL_0BFACD476, Traes_5DL_0C15E31E6,
Traes_5DL_0C788D94B, Traes_5DL_0D3054167, Traes_5DL_0EE784DD9, Traes_5DL_1035184E8, Traes_5DL_11A35E16D, Traes_5DL_128D6CE0F, Traes_5DL_1353B8A9D, Traes_5DL_15CC51E3F, Traes_5DL_16676916E, Traes_5DL_184D505A7, Traes_5DL_18AEB1016, Traes_5DL_1982F6078, Traes_5DL_19CF37E84, Traes_5DL_1D11F7E68, Traes_5DL_1DEAF0A75, Traes_5DL_1F2C6F8B1, Traes_5DL_1F5A3B117, Traes_5DL_1F83C9D99, Traes_5DL_20774ADF2, Traes_5DL_20B2D5C96, Traes_5DL_236E9CC181, Traes_5DL_25A67F16E, Traes_5DL_26434784A, Traes_5DL_26F3B188A, Traes_5DL_27E86A902,
Traes_5DL_2D4D9AB25, Traes_5DL_30D70388D, Traes_5DL_33A1FAAF1, Traes_5DL_34500E36F, Traes_5DL_346AF5991, Traes_5DL_3A931DCB0, Traes_5DL_3AFB7B7CF, Traes_5DL_3B3198A66, Traes_5DL_3C9B69EA2, Traes_5DL_3DEB057E7, Traes_5DL_3E9D34976, Traes_5DL_3EA8EE36B, Traes_5DL_3FE69E650, Traes_5DL_41A8E159A, Traes_5DL_42A6CC5FE, Traes_5DL_42BBB3503, Traes_5DL_45FA43959, Traes_5DL_46E3AC8D6, Traes_5DL_47262FA8C, Traes_5DL_486030A9C, Traes_5DL_4902CC137, Traes_5DL_491E0EE41, Traes_5DL_49B111AD8, Traes_5DL_4BE6BE82E, Traes_5DL_4C19325A8,
Traes_5DL_4CB64DF82, Traes_5DL_501D916C6, Traes_5DL_503BEA15A, Traes_5DL_509CCC5D7, Traes_5DL_50BA21161, Traes_5DL_50BA3A036, Traes_5DL_5252AF2E6, Traes_5DL_5276F74DD, Traes_5DL_531A38273, Traes_5DL_56CFD4CA7, Traes_5DL_58ECF3748, Traes_5DL_598E1FE48, Traes_5DL_5A740A1EF, Traes_5DL_5A7463046, Traes_5DL_5B442C33E, Traes_5DL_5C048C7F2, Traes_5DL_5C26BBD7C, Traes_5DL_5CDA5ECA0, Traes_5DL_5D70BB49D, Traes_5DL_5DAC58E1F, Traes_5DL_5F535E9DC, Traes_5DL_5FE6C2479, Traes_5DL_6007FA373, Traes_5DL_608CA6E59, Traes_5DL_6204DF8E2,
Traes_5DL_62CB8AFD3, Traes_5DL_643C4524A, Traes_5DL_681E1711E, Traes_5DL_6841A51D8, Traes_5DL_6A12758FC, Traes_5DL_6B3C9D8FF, Traes_5DL_6B684FC0B, Traes_5DL_6C92F272F, Traes_5DL_6CDEEA6A6, Traes_5DL_6D88804F2, Traes_5DL_6DC80163A, Traes_5DL_6EAA084AD, Traes_5DL_713BB9D8F, Traes_5DL_7188CE002, Traes_5DL_71AE9D3EB, Traes_5DL_725FDE2B6, Traes_5DL_742CCD4E0, Traes_5DL_751FA2649, Traes_5DL_755C6F58F, Traes_5DL_757B70C3E, Traes_5DL_759361795, Traes_5DL_783932108, Traes_5DL_7D6B84447, Traes_5DL_7F3ABFDD6, Traes_5DL_8001F96F8,
Traes_5DL_81DCCF536, Traes_5DL_83E9D76B3, Traes_5DL_84276D960, Traes_5DL_8666CEFB9, Traes_5DL_88247E2B8, Traes_5DL_89C763C63, Traes_5DL_8AED39C84, Traes_5DL_8AF4803AF, Traes_5DL_8B83D1EE0, Traes_5DL_8DF05B9AA, Traes_5DL_8FEE31116, Traes_5DL_905E4ADF5, Traes_5DL_91E973D76, Traes_5DL_920D8D8F1, Traes_5DL_9247BBEA7, Traes_5DL_934AD0677, Traes_5DL_9425B1DC1, Traes_5DL_9567C90D1, Traes_5DL_96F9EED93, Traes_5DL_9880F89B4, Traes_5DL_98AA0CF23, Traes_5DL_98F31CD91, Traes_5DL_98FA0887C, Traes_5DL_9DCF29857, Traes_5DL_A09C33CE5,
Traes_5DL_A0AEC0694, Traes_5DL_A12BC4EDE, Traes_5DL_A18229396, Traes_5DL_A25B08152, Traes_5DL_A51C04BEB, Traes_5DL_A7465270F, Traes_5DL_A761CFDD7, Traes_5DL_A86D8E03D, Traes_5DL_A8D42B14C, Traes_5DL_A8D6AD482, Traes_5DL_A97CFE181, Traes_5DL_A98953CFA, Traes_5DL_AAE8A7BF8, Traes_5DL_AB87C6BD5, Traes_5DL_ABF9CEB3A, Traes_5DL_ADE953140, Traes_5DL_AEFCD7037, Traes_5DL_B0BA7AE9E, Traes_5DL_B10237CBB, Traes_5DL_B1E2378F2, Traes_5DL_B1F9F1FDD, Traes_5DL_B23075AF1, Traes_5DL_B33355172, Traes_5DL_B43E0A124, Traes_5DL_B5689CC0A,
Traes_5DL_B66E17C84, Traes_5DL_B68F9C403, Traes_5DL_B69423A67, Traes_5DL_B7F052E69, Traes_5DL_B8F5FB8B1, Traes_5DL_B9B118287, Traes_5DL_BC9110AE8, Traes_5DL_BFB1E5328, Traes_5DL_C1BAD23DD, Traes_5DL_C48FC795E, Traes_5DL_C746E1CEC, Traes_5DL_C81757E17, Traes_5DL_C8AC411F1, Traes_5DL_CA6849C97, Traes_5DL_CB10294B7, Traes_5DL_CB176810F, Traes_5DL_CB381C808, Traes_5DL_CFB2F7893, Traes_5DL_CFFABFAA6, Traes_5DL_D16AAA6D5, Traes_5DL_D24C1C645, Traes_5DL_D2ACDB95D, Traes_5DL_D314E9749, Traes_5DL_D473C031B, Traes_5DL_D553515C0,
Traes_5DL_D55BF1B3E, Traes_5DL_D5B319876, Traes_5DL_D6E35133A, Traes_5DL_D859AA635, Traes_5DL_D85DBC184, Traes_5DL_D897DFC04, Traes_5DL_DA76A0727, Traes_5DL_DA8C73227, Traes_5DL_DADAF7DC3, Traes_5DL_DAE4AC5AC, Traes_5DL_DB559309B, Traes_5DL_DBF5A6E1F, Traes_5DL_DCA3277AC, Traes_5DL_DCCD357D5, Traes_5DL_DDCD2701D, Traes_5DL_E060E44EA, Traes_5DL_E0B94F52A, Traes_5DL_E15C27E9B, Traes_5DL_E1F979C63, Traes_5DL_E3685EE33, Traes_5DL_E384942A61, Traes_5DL_E62BE613E, Traes_5DL_E9980DDF6, Traes_5DL_EAC041EE8, Traes_5DL_EB024BCF2,
Traes_5DL_EBE8A2839, Traes_5DL_ED00D3DBA, Traes_5DL_EE68C64BC, Traes_5DL_F2955A6D3, Traes_5DL_F5BBB3008, Traes_5DL_F6422F5BE, Traes_5DL_F745042D8, Traes_5DL_F86DF1028, Traes_5DL_FA00D832D, Traes_5DL_FA51A1F01, Traes_5DL_FBB295249, Traes_5DL_FBC023215, Traes_5DL_FBF00D8CF, Traes_5DL_FC5E1C178, Traes_5DL_FDEC8A00B1, Traes_5DL_FEA30FE3D, Traes_5DS_01280ADA7, Traes_5DS_0357783F4, Traes_5DS_0479C6E0F, Traes_5DS_09D7A479D, Traes_5DS_0CBB9E7E6, Traes_5DS_1179BC0C3, Traes_5DS_16243E52C, Traes_5DS_19AE064C1, Traes_5DS_1C59A87C0,
Traes_5DS_2231614CA, Traes_5DS_268147383, Traes_5DS_33C2E7E78, Traes_5DS_3589CEE81, Traes_5DS_373B0287D, Traes_5DS_42420988C1, Traes_5DS_44F9293BB, Traes_5DS_46EC21C17, Traes_5DS_480E1D54E, Traes_5DS_4A609F4FD, Traes_5DS_4F348B3E1, Traes_5DS_513F2CF69, Traes_5DS_53C23419B, Traes_5DS_5D022DA65, Traes_5DS_5D6B31EAA, Traes_5DS_5DE09428D, Traes_5DS_60405F11E1, Traes_5DS_64C634FBD, Traes_5DS_71791B9AB, Traes_5DS_723725982, Traes_5DS_8C58849C9, Traes_5DS_8D9B4DE61, Traes_5DS_8E2AF4F8B, Traes_5DS_8EDE92A3C, Traes_5DS_903A67B97,
Traes_5DS_940304198, Traes_5DS_97EFE4117, Traes_5DS_9AB468D1F, Traes_5DS_9EEF8E9F9, Traes_5DS_A19E1C7D3, Traes_5DS_A93C0EC91, Traes_5DS_A9D0B56C0, Traes_5DS_AB059A433, Traes_5DS_AF9683914, Traes_5DS_B76C6657A, Traes_5DS_BEC4270EB, Traes_5DS_C679D8A26, Traes_5DS_C9357B54F, Traes_5DS_CAD6C9339, Traes_5DS_CE69C025E, Traes_5DS_D57971ADE, Traes_5DS_E926DC301, Traes_5DS_E9687C24F, Traes_5DS_E99A6F82F, Traes_5DS_EC1E11284, Traes_5DS_EDF6993DC, Traes_5DS_F19FD75E5, Traes_5DS_F2826F9C5, Traes_5DS_F7C4C2EC0, Traes_5DS_F8D323D4D,
Traes_6AL_004AFCFE4, Traes_6AL_01DB61EF6, Traes_6AL_058D829C3, Traes_6AL_05B2D9EA7, Traes_6AL_077524EE1, Traes_6AL_07D3EB2D3, Traes_6AL_0DC7178A7, Traes_6AL_100DEEE3C, Traes_6AL_1016424B7, Traes_6AL_10D9FAC80, Traes_6AL_1335D2988, Traes_6AL_156F4EF12, Traes_6AL_17DCD487C, Traes_6AL_1AB37C53C, Traes_6AL_1B67CE462, Traes_6AL_1B9430C58, Traes_6AL_1DC152BCD, Traes_6AL_21EEB83B9, Traes_6AL_23918FB79, Traes_6AL_25DDB261E, Traes_6AL_25E0D628A, Traes_6AL_26144F78E, Traes_6AL_278F9DD5E, Traes_6AL_2DE1A78DE, Traes_6AL_2E48B0CC4,
Traes_6AL_2EEA40050, Traes_6AL_300B78880, Traes_6AL_3477B969D, Traes_6AL_34ACE29CE, Traes_6AL_35701AA6B, Traes_6AL_3964EC50D, Traes_6AL_3A0550225, Traes_6AL_3A8E5DF49, Traes_6AL_42AECD084, Traes_6AL_43B8782E6, Traes_6AL_44AA5642C, Traes_6AL_45855026D, Traes_6AL_45AADCA03, Traes_6AL_4956852E0, Traes_6AL_49736308D, Traes_6AL_49C5CAACE, Traes_6AL_50610E842, Traes_6AL_548F0A3FB, Traes_6AL_54F112708, Traes_6AL_557F07059, Traes_6AL_5729FFBA5, Traes_6AL_5A0F75C79, Traes_6AL_5AD70C222, Traes_6AL_5B119273B, Traes_6AL_5B119273B1,
Traes_6AL_5B989CDAE, Traes_6AL_5BCFB7544, Traes_6AL_5BFB40DEE, Traes_6AL_5C13D7850, Traes_6AL_61F686AB7, Traes_6AL_63EB7BBF7, Traes_6AL_6518BC798, Traes_6AL_68D218D7D, Traes_6AL_6926D08B4, Traes_6AL_6AA673AB6, Traes_6AL_6C26DE79E, Traes_6AL_6E6C380B9, Traes_6AL_6E912E340, Traes_6AL_6F2D4FD67, Traes_6AL_6FF2ED257, Traes_6AL_7622784CE, Traes_6AL_808936F9E, Traes_6AL_842E10085, Traes_6AL_8612368D3, Traes_6AL_87242E351, Traes_6AL_8907A355B, Traes_6AL_8B7399296, Traes_6AL_8DF6A3F37, Traes_6AL_8FC06D15D, Traes_6AL_91F3E548F,
Traes_6AL_94CA6F0D8, Traes_6AL_97788AE61, Traes_6AL_97A54468E, Traes_6AL_997401645, Traes_6AL_99D8F22F3, Traes_6AL_99D8F22F31, Traes_6AL_9A9C9D232, Traes_6AL_9BE9CB5E8, Traes_6AL_9BF75CFC9, Traes_6AL_9CC1C1B13, Traes_6AL_9D3F25247, Traes_6AL_9DA5D70C3, Traes_6AL_9DCC5928A, Traes_6AL_9DCC5928A1, Traes_6AL_9F15BF56B, Traes_6AL_A02221916, Traes_6AL_A075C1131, Traes_6AL_A0A4C4102, Traes_6AL_A104F5F9E, Traes_6AL_A1A99719B, Traes_6AL_A4C255B0A, Traes_6AL_A5BC1D4B4, Traes_6AL_A69551CA61, Traes_6AL_A7EB056B01, Traes_6AL_A846FC781
